Galactose metabolism in Ruthenibacterium lactatiformans

Class: Carbohydrate metabolism. Proteins placed by automatic annotation (unreviewed entries).

Member: UDP-glucose--hexose-1-phosphate uridylyltransferase (EC 2.7.7.12). Genes: galT (TQ39_16195, A0A0D8IVS5)
  alpha-D-galactose 1-phosphate + UDP-alpha-D-glucose = alpha-D-glucose 1-phosphate + UDP-alpha-D-galactose [RHEA:13989]
Member: UDP-glucose 4-epimerase (EC 5.1.3.2). Genes: TQ39_12400 (A0A0D8IXJ8)
  UDP-alpha-D-glucose = UDP-alpha-D-galactose [RHEA:22168]
